LPS lipid A biosynthesis in Polaromonas vacuolata

Class: Bacterial outer membrane biogenesis. Proteins placed by automatic annotation (unreviewed entries).

Member: glucosamine-1-phosphate N-acetyltransferase (EC 2.3.1.157); UDP-N-acetylglucosamine diphosphorylase (EC 2.7.7.23). Genes: glmU (HC248_02998, A0A6H2HCR7)
  alpha-D-glucosamine 1-phosphate + acetyl-CoA = N-acetyl-alpha-D-glucosamine 1-phosphate + CoA + H(+) [RHEA:13725]
  N-acetyl-alpha-D-glucosamine 1-phosphate + UTP + H(+) = UDP-N-acetyl-alpha-D-glucosamine + diphosphate [RHEA:13509]
Member: UDP-3-O-(3-hydroxymyristoyl)glucosamine N-acyltransferase (EC 2.3.1.191). Genes: lpxD_1 (HC248_02204, A0A6H2HAR8)
  a UDP-3-O-[(3R)-3-hydroxyacyl]-alpha-D-glucosamine + a (3R)-hydroxyacyl-[ACP] = a UDP-2-N,3-O-bis[(3R)-3-hydroxyacyl]-alpha-D-glucosamine + holo-[ACP] + H(+) [RHEA:53836]
Member: lipid-A-disaccharide synthase (EC 2.4.1.182). Genes: lpxB (HC248_02201, A0A6H2HAN9)
  a lipid X + a UDP-2-N,3-O-bis[(3R)-3-hydroxyacyl]-alpha-D-glucosamine = a lipid A disaccharide + UDP + H(+) [RHEA:67828]
